Heme O biosynthesis in Gallaecimonas pentaromativorans

Class: Porphyrin-containing compound metabolism. Proteins placed by automatic annotation (unreviewed entries).

Sub-pathway: heme O from protoheme
Step 1 of 1: heme o synthase (EC 2.5.1.141). Genes: cyoE (EDC28_111126, A0A3N1NQI1), cyoE (EDC28_104142, A0A3N1P816)
  heme b + (2E,6E)-farnesyl diphosphate + H2O = Fe(II)-heme o + diphosphate [RHEA:28070]
